Clusters of the STRING functional association network
Organism: Yersinia ruckeri

Mixed, incl. ABC transporter, permease, and Periplasmic binding protein: kpsF, araB2, rbsC_3, rbsC_2, araG, rbsB13, rbsR, rbsK, rbsB, rbsC, rbsA, rbsD, mglB, mglA, mglC
Mixed, incl. D-ribose metabolic process, and Periplasmic binding protein: rbsK, rbsB, rbsC, rbsA, rbsD
ABC transporter, permease, and Carbohydrate kinase, FGGY: araB2, rbsC_3, rbsC_2, araG, rbsB13
Mixed, incl. O-Antigen nucleotide sugar biosynthesis, and Starch and sucrose metabolism: ybbH_1, ugd, ydgJ, glk, ybbH_2, galR2, afr_2, yifK, tagA, rffT, wecF, b3792, arnB_3, wecD, rffH, rffG, wecC, wecB, wzzE, b3784, AKA38700.1, dtd, rbn, yihX, bipA, glgB, glgX, glgC, glgA, glgP_2, malP, malQ, AKA39326.1, AKA39327.1, AKA39328.1, AKA39329.1, AKA39330.1, AKA39521.1, AKA39522.1, AKA39523.1, AKA39524.1, glgP_1, pgm, galM, galK, galB, galD, galU, galF
Mixed, incl. O-Antigen nucleotide sugar biosynthesis, and Carbohydrate metabolism: ugd, ydgJ, galR2, afr_2, yifK, tagA, rffT, wecF, b3792, arnB_3, wecD, rffH, rffG, wecC, wecB, wzzE, b3784, glgB, glgX, glgC, glgA, glgP_2, malP, malQ, AKA39326.1, AKA39327.1, AKA39328.1, AKA39329.1, AKA39330.1, AKA39521.1, AKA39522.1, AKA39523.1, AKA39524.1, glgP_1, pgm, galM, galK, galB, galD, galU, galF
O-Antigen nucleotide sugar biosynthesis, and Carbohydrate metabolism: ugd, ydgJ, galR2, afr_2, yifK, tagA, rffT, wecF, b3792, arnB_3, wecD, rffH, rffG, wecC, wecB, wzzE, b3784, glgB, glgX, glgC, glgA, glgP_2, malP, malQ, AKA39521.1, AKA39522.1, AKA39523.1, AKA39524.1, glgP_1, pgm, galM, galK, galB, galD, galU, galF
Carbohydrate metabolism, and Gfo/Idh/MocA-like oxidoreductase, N-terminal: ugd, ydgJ, galR2, afr_2, glgB, glgX, glgC, glgA, glgP_2, malP, malQ, glgP_1, pgm, galM, galK, galB, galD, galU, galF
Galactose metabolic process, and UTP:glucose-1-phosphate uridylyltransferase activity: ugd, galM, galK, galB, galD, galU, galF
Glycogen metabolic process: glgB, glgX, glgC, glgA, malQ
Enterobacterial common antigen metabolic process, and Polyketide sugar unit biosynthesis: tagA, rffT, wecF, b3792, arnB_3, wecD, rffH, rffG, wecC, wecB, wzzE, b3784, AKA39521.1, AKA39522.1, AKA39523.1, AKA39524.1
Enterobacterial common antigen metabolic process: tagA, rffT, wecF, b3792, arnB_3, wecD, wecC, wecB, wzzE, b3784
Enterobacterial common antigen metabolic process: rffT, wecF, b3792, arnB_3, wecD
Polyketide sugar unit biosynthesis, and UDP-N-acetylglucosamine 2-epimerase: rffH, rffG, AKA39521.1, AKA39522.1, AKA39523.1, AKA39524.1
Mixed, incl. Nitroreductase family, and Intramembrane lipid transporter activity: AKA39326.1, AKA39327.1, AKA39328.1, AKA39329.1, AKA39330.1
Mixed, incl. RpiR-like, SIS domain, and Virulence factor BrkB: ybbH_1, glk, ybbH_2, AKA38700.1, dtd, rbn, yihX, bipA
Liposaccharide metabolic process: htrB_1, kdsA, msbB, eptA, selO, nlpC, arnF, arnE, arnT, arnD, arnA, pmrF_1, arnB_1, AKA37373.1, pagP, yeiU, yfdG, pmrF_4, AKA37758.1, AKA37820.1, gmhB, lpxB, lpxA, fabZ, lpxD, AKA38235.1, rfaE, kdsD, kdsC, htrB_2, rfaD, rfaF, rfaC, waaA, AKA38673.1, yhjW_2, rfaQ_2, rfaQ_1, lpxC, gmhA, lpxH, lpxK, kdsB
Lipopolysaccharide biosynthesis: htrB_1, kdsA, gmhB, lpxB, lpxA, fabZ, lpxD, AKA38235.1, rfaE, kdsD, kdsC, htrB_2, rfaD, rfaF, rfaC, waaA, AKA38673.1, rfaQ_2, rfaQ_1, lpxC, gmhA, lpxH, lpxK, kdsB
Lipid A biosynthesis, and Lipopolysaccharide biosynthesis: htrB_1, kdsA, lpxB, lpxA, fabZ, lpxD, AKA38235.1, kdsD, kdsC, htrB_2, waaA, lpxC, lpxH, lpxK, kdsB
Lipid A biosynthesis, and Lipid A biosynthesis lauroyl/palmitoleoyl acyltransferase: htrB_1, lpxB, lpxA, fabZ, lpxD, htrB_2, waaA, lpxC, lpxH, lpxK
Mixed, incl. PDZ domain 6, and Cytoplasmic translation: rseP, cdsA, rth, frr, pyrH
Lipid A biosynthesis: lpxB, lpxD, waaA, lpxH, lpxK
arabinose-5-phosphate isomerase activity, and keto-3-deoxy-D-manno-octulosonic acid metabolic process: kdsA, AKA38235.1, kdsD, kdsC, kdsB
Lipopolysaccharide core region metabolic process: gmhB, rfaE, rfaD, rfaF, rfaC, rfaQ_1, gmhA
Glycolipid metabolic process, and Phosphoethanolamine transferase: msbB, eptA, selO, nlpC, arnF, arnE, arnT, arnD, arnA, pmrF_1, arnB_1, pagP, yeiU, AKA37820.1, yhjW_2
Antibiotic resistance, and Undecaprenyl-phosphate 4-deoxy-4-formamido-L-arabinose transferase activity: arnT, arnD, arnA, pmrF_1, arnB_1
Phosphoethanolamine transferase, and Acid phosphatase homologues: msbB, eptA, pagP, yeiU, yhjW_2
rRNA base methylation, and TRAM domain: rlmN, rsmB, fmt, def, miaB
Phosphorelay signal transduction system, and GGDEF domain: phoQ, phoP_1, narR, ycdT, dosP, hnr, gmr_1, rstA, rstB, cph2_2, cph2_1, sirA, yjjQ, uhpA_2, nreB, uhpC_2, ycgG, rcsD, rcsB_3, rcsC, narL, baeS, baeR, qseF, qseG, qseE, AKA37995.1, arcB_2, yhdA, cpxP, cpxR1, cpxA, gmr_2, uhpA_1, uhpB, uhpC_1, yhjK, yhjH_1, ompR, envZ, basS_2, basR_2, hmsT_2, arcA_2, barA_2, arcB_1, ysrR, phoB, phoR, barA_1, hmsT_1, rcsB_2, adrA, bvgS, bvgA
Phosphorelay signal transduction system, and GGDEF domain: phoQ, phoP_1, ycdT, dosP, hnr, gmr_1, rstA, rstB, cph2_2, cph2_1, sirA, yjjQ, ycgG, rcsD, rcsB_3, rcsC, baeS, baeR, qseF, qseG, qseE, AKA37995.1, arcB_2, yhdA, cpxP, cpxR1, cpxA, gmr_2, yhjK, yhjH_1, ompR, envZ, basS_2, basR_2, hmsT_2, arcA_2, barA_2, arcB_1, phoB, phoR, barA_1, hmsT_1, rcsB_2, adrA, bvgS, bvgA
Phosphorelay signal transduction system, and Diguanylate cyclase: phoQ, phoP_1, ycdT, dosP, hnr, gmr_1, rstA, rstB, cph2_2, cph2_1, sirA, ycgG, rcsD, rcsB_3, rcsC, baeS, baeR, arcB_2, yhdA, cpxP, cpxR1, cpxA, yhjK, yhjH_1, ompR, envZ, basS_2, basR_2, hmsT_2, arcA_2, barA_2, arcB_1, phoB, phoR, barA_1, hmsT_1, adrA, bvgS, bvgA
Two-component regulatory system, and Diguanylate cyclase: phoQ, phoP_1, ycdT, dosP, hnr, rstA, rstB, cph2_1, sirA, rcsD, rcsB_3, rcsC, baeS, baeR, arcB_2, yhdA, cpxP, cpxR1, cpxA, yhjK, ompR, envZ, basS_2, basR_2, arcA_2, barA_2, arcB_1, phoB, phoR, barA_1, hmsT_1, bvgS, bvgA
Two-component regulatory system, and Diguanylate cyclase: phoQ, phoP_1, ycdT, dosP, hnr, rstA, rstB, cph2_1, rcsD, rcsB_3, baeS, baeR, arcB_2, yhdA, yhjK, ompR, envZ, basS_2, basR_2, arcA_2, barA_2, arcB_1, phoB, phoR, barA_1, hmsT_1, bvgS
Signal transduction histidine kinase, dimerisation/phosphoacceptor domain, and Diguanylate cyclase: phoQ, phoP_1, ycdT, dosP, hnr, rstA, rstB, cph2_1, rcsD, rcsB_3, baeS, baeR, arcB_2, yhdA, yhjK, basS_2, basR_2, barA_2, arcB_1, barA_1, hmsT_1, bvgS
Diguanylate cyclase, and HPT domain superfamily: ycdT, dosP, hnr, cph2_1, rcsD, rcsB_3, baeS, baeR, arcB_2, yhdA, yhjK, barA_2, arcB_1, barA_1, hmsT_1, bvgS
Diguanylate cyclase, and HPT domain superfamily: dosP, cph2_1, arcB_2, yhdA, yhjK, barA_2, arcB_1, barA_1, hmsT_1, bvgS
HPT domain superfamily: arcB_2, barA_2, arcB_1, barA_1, bvgS
Cell-substrate adhesion, and Putative diguanylate phosphodiesterase: gmr_1, ycgG, yhjH_1, hmsT_2, adrA
Signal transduction histidine kinase, subgroup 3, dimerisation and phosphoacceptor domain, and Helix_turn_helix, Lux Regulon: narR, uhpA_2, nreB, narL, ysrR
Cilium, and Taxis: tap_1, fliZ, fliA, AKA37559.1, fliC2_2, fliC2_3, fliD, fliS, fliT, fliE1, fliF, fliG, fliH, fliI, fliJ, fliK, fliL, fliM, fliN, fliO, fliP, fliQ, fliR, flgL, flgK, flgJ, flgI, flgH, flgG, flgF, flgE, flgD, flgC, flgB, flgA, flgM, flgN, flhA, flhB, cheZ, cheY_2, cheB, cheR, tap_3, cheD, cheW, cheA, motB, motA, flhC, flhD, trg_3, trg_2, cheM, trg_1
Cilium: fliZ, fliA, AKA37559.1, fliC2_2, fliC2_3, fliD, fliS, fliT, fliE1, fliF, fliG, fliH, fliI, fliJ, fliK, fliL, fliM, fliN, fliO, fliP, fliQ, fliR, flgL, flgK, flgJ, flgI, flgH, flgG, flgF, flgE, flgD, flgC, flgB, flgA, flgM, flgN, flhA, flhB, motB, motA, flhC, flhD
